A KEGG organism pathway
Organism: Borreliella garinii CIP 103362 (Prokaryotes > Bacteria > Spirochaetota > Borreliella)
Projected from a reference pathway through KEGG orthologs, so not all of it need apply to this organism.

Reactions
* Acetyl-CoA <=> Acetoacetyl-CoA. 2 Acetyl-CoA <=> CoA + Acetoacetyl-CoA (R00238, EC 2.3.1.9). Catalysed by acetyl-CoA C-acetyltransferase: BLA33_03740.
* Acetoacetyl-CoA + Acetyl-CoA => (S)-3-Hydroxy-3-methylglutaryl-CoA. (S)-3-Hydroxy-3-methylglutaryl-CoA + CoA <=> Acetyl-CoA + H2O + Acetoacetyl-CoA (R01978, EC 2.3.3.10). Catalysed by hydroxymethylglutaryl-CoA synthase: BLA33_00820.

The pathway described above: Butanoate metabolism - Borreliella garinii CIP 103362
KEGG pathway bgc00650
Class: Metabolism > Carbohydrate metabolism
